L-proline biosynthesis in Absidia repens

Class: Amino-acid biosynthesis. Proteins placed by automatic annotation (unreviewed entries).

Sub-pathway: L-glutamate 5-semialdehyde from L-glutamate
Step 2 of 2: glutamate-5-semialdehyde dehydrogenase (EC 1.2.1.41). Genes: BCR42DRAFT_405936 (A0A1X2IVT5)
  L-glutamate 5-semialdehyde + phosphate + NADP(+) = L-glutamyl 5-phosphate + NADPH + H(+) [RHEA:19541]

Sub-pathway: L-glutamate 5-semialdehyde from L-ornithine
Step 1 of 1: ornithine aminotransferase (EC 2.6.1.13). Genes: BCR42DRAFT_426722 (A0A1X2I166)
  a 2-oxocarboxylate + L-ornithine = L-glutamate 5-semialdehyde + an L-alpha-amino acid [RHEA:13877]

Sub-pathway: L-proline from L-glutamate 5-semialdehyde
Step 1 of 1: pyrroline-5-carboxylate reductase (EC 1.5.1.2). Genes: BCR42DRAFT_424925 (A0A1X2I365), BCR42DRAFT_494733 (A0A1X2I6A2), BCR42DRAFT_334111 (A0A1X2I7V2), BCR42DRAFT_323248 (A0A1X2IN99), BCR42DRAFT_369397 (A0A1X2ISK1)
  L-proline + NADP(+) = (S)-1-pyrroline-5-carboxylate + NADPH + 2 H(+) [RHEA:14109]
